Organism: Erigeron canadensis
Source: MapMan bin assignment (PLAZA 5.0)

Component RFC1 (1):
ECA234G1388

Component RFC2 (1):
ECA246G0547

Component RFC3 (1):
ECA238G2580

Component RFC4 (1):
ECA232G1439

Component RFC5 (1):
ECA246G2621

MapMan bin: Cell cycle organisation > DNA replication > elongation > DNA-tracking platform > PCNA sliding clamp loader complex
Identifier: 13.2.3.4.2
Parent bin: Cell cycle organisation > DNA replication > elongation > DNA-tracking platform
Child terms with annotated genes: Cell cycle organisation > DNA replication > elongation > DNA-tracking platform > PCNA sliding clamp loader complex > component RFC1 (1); Cell cycle organisation > DNA replication > elongation > DNA-tracking platform > PCNA sliding clamp loader complex > component RFC2 (1); Cell cycle organisation > DNA replication > elongation > DNA-tracking platform > PCNA sliding clamp loader complex > component RFC3 (1); Cell cycle organisation > DNA replication > elongation > DNA-tracking platform > PCNA sliding clamp loader complex > component RFC4 (1); Cell cycle organisation > DNA replication > elongation > DNA-tracking platform > PCNA sliding clamp loader complex > component RFC5 (1)
